GMP biosynthesis in Paraburkholderia acidiphila

Class: Purine metabolism. Proteins placed by automatic annotation (unreviewed entries).

Sub-pathway: GMP from XMP (L-Gln route)
Step 1 of 1: GMP synthase (glutamine-hydrolyzing) (EC 6.3.5.2). Genes: guaA (FAZ97_06430, A0A7Z2G3T4)
  XMP + L-glutamine + ATP + H2O = GMP + L-glutamate + AMP + diphosphate + 2 H(+) [RHEA:11680]
